# Styrene degradation - Pseudomonas cannabina pv. alisalensis
KEGG pathway pcab00643
Organism: Pseudomonas cannabina pv. alisalensis (Prokaryotes > Bacteria > other Gammaproteobacteria > Pseudomonas)
The steps and any description are KEGG's general ones. This genome's genes are matched to them by orthology.
Class: Metabolism > Xenobiotics biodegradation and metabolism

[Reactions]
- Homogentisate => 4-Maleylacetoacetate. Homogentisate + Oxygen <=> 4-Maleylacetoacetate (R02519, EC 1.13.11.5). Catalysed by homogentisate 1,2-dioxygenase: JGS08_10285.
- 4-Fumarylacetoacetate => Fumarate + Acetoacetate. Acetoacetate + Fumarate <=> 4-Fumarylacetoacetate + H2O (R01364, EC 3.7.1.2). Catalysed by fumarylacetoacetase: fahA (JGS08_10290).
- Acrylic acid => Propenoyl-CoA. Acetyl-CoA + Acrylic acid <=> Acetate + Propenoyl-CoA (R05509, EC 2.8.3.12). Catalysed by glutaconate CoA-transferase, subunit A: JGS08_21045; glutaconate CoA-transferase, subunit B: JGS08_21040.
- Acrylamide => Acrylic acid. Acrylic acid + Ammonia <=> Acrylamide + H2O (R05551, EC 3.5.1.4). Catalysed by amidase: JGS08_15245, JGS08_15480, JGS08_21150, JGS08_24760.
- 2-Phenylacetamide => Phenylacetic acid. 2-Phenylacetamide + H2O <=> Phenylacetic acid + Ammonia (R02540, EC 3.5.1.4). Catalysed by amidase: JGS08_15245, JGS08_15480, JGS08_21150, JGS08_24760.

[Compounds on the reference map, across all species]
Fumarate; Acetoacetate; (S)-Lactate; Acrylic acid; Homogentisate; 2-Hydroxy-2,4-pentadienoate; Phenylacetaldehyde; Lactoyl-CoA; Propenoyl-CoA; 4-Maleylacetoacetate; 4-Fumarylacetoacetate; Acrylamide; Acrylonitrile; 2-Phenylacetamide; 3-Hydroxyphenylacetate; 2-Hydroxyphenylacetate; Styrene; Styrene-cis-2,3-dihydrodiol; 3-Vinylcatechol; Phenylacetic acid; 2-Hydroxy-6-oxoocta-2,4,7-trienoate; Phenylacetonitrile; (Z)-Phenylacetaldehyde oxime; (S)-2-Phenyloxirane

[Related pathways]
- Citrate cycle (TCA cycle); Phenylalanine metabolism; Benzoate degradation; Pyruvate metabolism; Propanoate metabolism
